Anaplerotic Reactions in Chamaesiphon minutus PCC 6605
Subsystem of EMBL GEMs Chamaesiphon minutus PCC 6605, a genome-scale metabolic model of Chamaesiphon minutus PCC 6605. It holds 4 reactions and 4 genes.
The model file names no subsystems; reactions are grouped by the subsystem or pathway that their identifiers have in BiGG, VMH, KEGG or MetaCyc, so a group may be only a fragment of its pathway.

1. Malic enzyme (NADP), EC 1.1.1.40
   L-Malate + NADP+ => CO2 + NADPH + Pyruvate  (cytosol)
   Genes: WP_041549871.1

2. Inorganic diphosphatase, EC 3.6.1.1
   H2O + Diphosphate => H+ + 2 Phosphate  (cytosol)
   Genes: WP_015161019.1 or WP_041549483.1

3. Inorganic triphosphatase, EC 3.6.1.25
   H2O + Inorganic triphosphate => H+ + Phosphate + Diphosphate  (cytosol)
   Genes: WP_015161019.1

4. Phosphoenolpyruvate carboxylase, EC 4.1.1.31
   CO2 + H2O + Phosphoenolpyruvate => H+ + Oxaloacetate + Phosphate  (cytosol)
   Genes: WP_015162412.1